Clusters of the STRING functional association network
Organism: Microdochium bolleyi
Each line gives the genes, then the name.

A0A136IJM8 (Kinase-like domain-containing protein); A0A136IQJ9 (Uncharacterized protein); A0A136IR75 (Uncharacterized protein); A0A136ISY2 (Uncharacterized protein); A0A136J8Z9 (Fungal_trans domain-containing protein) -> Mixed, incl. CHK kinase-like, and Sphingolipid de novo biosynthesis
A0A136IIQ3 (DUF2236 domain-containing protein); A0A136IJJ0 (Geranylgeranyl diphosphate synthase); A0A136IJK9 (Terpene cyclase); A0A136IJY7 (Terpene cyclase); A0A136IKF8 (Isoprenoid synthase domain-containing protein); A0A136IMX0 (Protein farnesyltransferase subunit beta); A0A136IN84 (3-hydroxy-3-methylglutaryl coenzyme A synthase); A0A136INA2 (Isoprenoid synthase domain-containing protein); A0A136IP27 (Alkyl transferase); A0A136IR57 (Protein-S-isoprenylcysteine O-methyltransferase); A0A136IUX4 (Isoprenoid synthase domain-containing protein); A0A136IVU6 (Terpene cyclase); A0A136IWJ3 (S-adenosyl-L-methionine-dependent methyltransferase); A0A136IZ08 (Ankyrin repeat-containing domain protein); A0A136IZ68 (Isoprenoid synthase domain-containing protein); A0A136J018 (DUF2236 domain-containing protein); A0A136J1F2 (Peptidase family M48-domain-containing protein); A0A136J1M8 (Isoprenoid synthase domain-containing protein); A0A136J2M2 (Terpenoid cyclases/protein prenyltransferase alpha-alpha toroid); A0A136J4J0 (Mss4-like protein); A0A136J4R6 (Isopentenyl-diphosphate delta-isomerase); A0A136J7Z8 (Putative geranylgeranyltransferase type I alpha subunit); A0A136J814 (Mevalonate kinase); A0A136J818 (CAAX prenyl protease); A0A136J836 (Isoprenoid synthase domain-containing protein); A0A136J8U3 (tRNA dimethylallyltransferase); A0A136J950 (Terpene cyclase); A0A136J9P6 (DUF2236 domain-containing protein); A0A136JAJ3 (Phytoene synthase); A0A136JAM7 (Amino_oxidase domain-containing protein); A0A136JBE8 (Uncharacterized protein); A0A136JBH7 (Uncharacterized protein); A0A136JBM6 (Uncharacterized protein); A0A136JC56 (Protein-S-isoprenylcysteine O-methyltransferase); A0A136JDS9 (Di-trans, poly-cis-decaprenylcistransferase); A0A136JER0 (Phosphomevalonate kinase); A0A136JGG9 (3-hydroxy-3-methylglutaryl coenzyme A reductase); A0A136JHP6 (Diphosphomevalonate decarboxylase); A0A136JJG2 (Uncharacterized protein) -> Terpenoid backbone biosynthesis, and Sesquiterpenoid and triterpenoid biosynthesis
A0A136IIQ3 (DUF2236 domain-containing protein); A0A136IJJ0 (Geranylgeranyl diphosphate synthase); A0A136IMX0 (Protein farnesyltransferase subunit beta); A0A136IN84 (3-hydroxy-3-methylglutaryl coenzyme A synthase); A0A136IP27 (Alkyl transferase); A0A136IR57 (Protein-S-isoprenylcysteine O-methyltransferase); A0A136IUX4 (Isoprenoid synthase domain-containing protein); A0A136IWJ3 (S-adenosyl-L-methionine-dependent methyltransferase); A0A136IZ08 (Ankyrin repeat-containing domain protein); A0A136IZ68 (Isoprenoid synthase domain-containing protein); A0A136J018 (DUF2236 domain-containing protein); A0A136J1F2 (Peptidase family M48-domain-containing protein); A0A136J1M8 (Isoprenoid synthase domain-containing protein); A0A136J2M2 (Terpenoid cyclases/protein prenyltransferase alpha-alpha toroid); A0A136J4R6 (Isopentenyl-diphosphate delta-isomerase); A0A136J7Z8 (Putative geranylgeranyltransferase type I alpha subunit); A0A136J814 (Mevalonate kinase); A0A136J818 (CAAX prenyl protease); A0A136J836 (Isoprenoid synthase domain-containing protein); A0A136J8U3 (tRNA dimethylallyltransferase); A0A136J9P6 (DUF2236 domain-containing protein); A0A136JAJ3 (Phytoene synthase); A0A136JAM7 (Amino_oxidase domain-containing protein); A0A136JBM6 (Uncharacterized protein); A0A136JC56 (Protein-S-isoprenylcysteine O-methyltransferase); A0A136JDS9 (Di-trans, poly-cis-decaprenylcistransferase); A0A136JER0 (Phosphomevalonate kinase); A0A136JGG9 (3-hydroxy-3-methylglutaryl coenzyme A reductase); A0A136JHP6 (Diphosphomevalonate decarboxylase); A0A136JJG2 (Uncharacterized protein) -> Terpenoid backbone biosynthesis
A0A136IIQ3 (DUF2236 domain-containing protein); A0A136IJJ0 (Geranylgeranyl diphosphate synthase); A0A136IN84 (3-hydroxy-3-methylglutaryl coenzyme A synthase); A0A136IP27 (Alkyl transferase); A0A136IUX4 (Isoprenoid synthase domain-containing protein); A0A136IWJ3 (S-adenosyl-L-methionine-dependent methyltransferase); A0A136IZ08 (Ankyrin repeat-containing domain protein); A0A136IZ68 (Isoprenoid synthase domain-containing protein); A0A136J018 (DUF2236 domain-containing protein); A0A136J1M8 (Isoprenoid synthase domain-containing protein); A0A136J4R6 (Isopentenyl-diphosphate delta-isomerase); A0A136J814 (Mevalonate kinase); A0A136J836 (Isoprenoid synthase domain-containing protein); A0A136J8U3 (tRNA dimethylallyltransferase); A0A136J9P6 (DUF2236 domain-containing protein); A0A136JAJ3 (Phytoene synthase); A0A136JAM7 (Amino_oxidase domain-containing protein); A0A136JDS9 (Di-trans, poly-cis-decaprenylcistransferase); A0A136JER0 (Phosphomevalonate kinase); A0A136JGG9 (3-hydroxy-3-methylglutaryl coenzyme A reductase); A0A136JHP6 (Diphosphomevalonate decarboxylase) -> Terpenoid backbone biosynthesis, and Carotenoid biosynthesis
A0A136IJJ0 (Geranylgeranyl diphosphate synthase); A0A136IN84 (3-hydroxy-3-methylglutaryl coenzyme A synthase); A0A136IP27 (Alkyl transferase); A0A136IUX4 (Isoprenoid synthase domain-containing protein); A0A136J1M8 (Isoprenoid synthase domain-containing protein); A0A136J4R6 (Isopentenyl-diphosphate delta-isomerase); A0A136J814 (Mevalonate kinase); A0A136J836 (Isoprenoid synthase domain-containing protein); A0A136J9P6 (DUF2236 domain-containing protein); A0A136JAJ3 (Phytoene synthase); A0A136JAM7 (Amino_oxidase domain-containing protein); A0A136JDS9 (Di-trans, poly-cis-decaprenylcistransferase); A0A136JER0 (Phosphomevalonate kinase); A0A136JGG9 (3-hydroxy-3-methylglutaryl coenzyme A reductase); A0A136JHP6 (Diphosphomevalonate decarboxylase) -> Terpenoid backbone biosynthesis
A0A136IP27 (Alkyl transferase); A0A136IUX4 (Isoprenoid synthase domain-containing protein); A0A136J1M8 (Isoprenoid synthase domain-containing protein); A0A136J4R6 (Isopentenyl-diphosphate delta-isomerase); A0A136J836 (Isoprenoid synthase domain-containing protein); A0A136JDS9 (Di-trans, poly-cis-decaprenylcistransferase) -> Geranyl diphosphate metabolic process, and Dehydrodolichyl diphosphate synthase complex
A0A136IN84 (3-hydroxy-3-methylglutaryl coenzyme A synthase); A0A136J814 (Mevalonate kinase); A0A136JER0 (Phosphomevalonate kinase); A0A136JGG9 (3-hydroxy-3-methylglutaryl coenzyme A reductase); A0A136JHP6 (Diphosphomevalonate decarboxylase) -> Isopentenyl diphosphate biosynthetic process, mevalonate pathway, and Sterol-sensing domain of SREBP cleavage-activation
A0A136IMX0 (Protein farnesyltransferase subunit beta); A0A136J1F2 (Peptidase family M48-domain-containing protein); A0A136J7Z8 (Putative geranylgeranyltransferase type I alpha subunit); A0A136J818 (CAAX prenyl protease); A0A136JBM6 (Uncharacterized protein) -> Peptidase M48, and Protein farnesylation
A0A136IJK9 (Terpene cyclase); A0A136IJY7 (Terpene cyclase); A0A136IKF8 (Isoprenoid synthase domain-containing protein); A0A136INA2 (Isoprenoid synthase domain-containing protein); A0A136IVU6 (Terpene cyclase) -> Sesquiterpenoid and triterpenoid biosynthesis
FDC1 (Ferulic acid decarboxylase 1); PAD1 (Flavin prenyltransferase PAD1, mitochondrial); A0A136ILG0 (MFS multidrug transporter); A0A136INU8 (FAD binding domain-containing protein); A0A136IQ06 (S-adenosyl-L-methionine-dependent methyltransferase); A0A136IRY7 (ABC1 family-domain-containing protein); A0A136IU73 (Putative ubiquinone biosynthesis protein); COQ3 (Ubiquinone biosynthesis O-methyltransferase, mitochondrial); A0A136IWV7 (S-adenosyl-L-methionine-dependent methyltransferase); FDC1-2 (Ferulic acid decarboxylase 1); PAD1-2 (Flavin prenyltransferase PAD1, mitochondrial); A0A136IZZ8 (Uncharacterized protein); A0A136J0F3 (Ubiquinone biosynthesis protein); COQ7 (5-demethoxyubiquinone hydroxylase, mitochondrial); A0A136J3W6 (S-adenosyl-L-methionine-dependent methyltransferase); A0A136J6B2 (Uncharacterized protein); A0A136J6B7 (Nuclear protein Es2); A0A136J6D9 (ABC1 family-domain-containing protein); A0A136J8M3 (Uncharacterized protein); COQ4 (Ubiquinone biosynthesis protein COQ4, mitochondrial); A0A136JAA8 (ABC1 domain protein); A0A136JAX6 (3-demethylubiquinone-9 3-methyltransferase); A0A136JDE8 (Uncharacterized protein); A0A136JDP7 (Major facilitator superfamily domain-containing protein); COQ6 (Ubiquinone biosynthesis monooxygenase COQ6, mitochondrial); A0A136JFW8 (FAD binding domain-domain-containing protein); A0A136JHS8 (Uncharacterized protein); COQ5 (2-methoxy-6-polyprenyl-1,4-benzoquinol methylase, mitochondrial); A0A136JIP9 (4-hydroxybenzoate polyprenyltransferase, mitochondrial); A0A136JK84 (Epimerase domain-containing protein) -> Ubiquinone metabolic process, and Cinnamic acid metabolic process
FDC1 (Ferulic acid decarboxylase 1); PAD1 (Flavin prenyltransferase PAD1, mitochondrial); A0A136INU8 (FAD binding domain-containing protein); A0A136IQ06 (S-adenosyl-L-methionine-dependent methyltransferase); A0A136IRY7 (ABC1 family-domain-containing protein); A0A136IU73 (Putative ubiquinone biosynthesis protein); COQ3 (Ubiquinone biosynthesis O-methyltransferase, mitochondrial); FDC1-2 (Ferulic acid decarboxylase 1); PAD1-2 (Flavin prenyltransferase PAD1, mitochondrial); A0A136J0F3 (Ubiquinone biosynthesis protein); COQ7 (5-demethoxyubiquinone hydroxylase, mitochondrial); A0A136J3W6 (S-adenosyl-L-methionine-dependent methyltransferase); A0A136J6B2 (Uncharacterized protein); A0A136J8M3 (Uncharacterized protein); COQ4 (Ubiquinone biosynthesis protein COQ4, mitochondrial); A0A136JAA8 (ABC1 domain protein); A0A136JDE8 (Uncharacterized protein); COQ6 (Ubiquinone biosynthesis monooxygenase COQ6, mitochondrial); A0A136JFW8 (FAD binding domain-domain-containing protein); A0A136JHS8 (Uncharacterized protein); COQ5 (2-methoxy-6-polyprenyl-1,4-benzoquinol methylase, mitochondrial); A0A136JIP9 (4-hydroxybenzoate polyprenyltransferase, mitochondrial); A0A136JK84 (Epimerase domain-containing protein) -> Ubiquinone metabolic process, and Cinnamic acid metabolic process
A0A136IQ06 (S-adenosyl-L-methionine-dependent methyltransferase); A0A136IRY7 (ABC1 family-domain-containing protein); A0A136IU73 (Putative ubiquinone biosynthesis protein); COQ3 (Ubiquinone biosynthesis O-methyltransferase, mitochondrial); A0A136J0F3 (Ubiquinone biosynthesis protein); COQ7 (5-demethoxyubiquinone hydroxylase, mitochondrial); A0A136J3W6 (S-adenosyl-L-methionine-dependent methyltransferase); A0A136J6B2 (Uncharacterized protein); A0A136J8M3 (Uncharacterized protein); COQ4 (Ubiquinone biosynthesis protein COQ4, mitochondrial); A0A136JAA8 (ABC1 domain protein); A0A136JDE8 (Uncharacterized protein); COQ6 (Ubiquinone biosynthesis monooxygenase COQ6, mitochondrial); A0A136JFW8 (FAD binding domain-domain-containing protein); A0A136JHS8 (Uncharacterized protein); COQ5 (2-methoxy-6-polyprenyl-1,4-benzoquinol methylase, mitochondrial); A0A136JK84 (Epimerase domain-containing protein) -> Ubiquinone metabolic process, and ABC1 atypical kinase-like domain
A0A136IQ06 (S-adenosyl-L-methionine-dependent methyltransferase); A0A136IRY7 (ABC1 family-domain-containing protein); COQ3 (Ubiquinone biosynthesis O-methyltransferase, mitochondrial); A0A136J0F3 (Ubiquinone biosynthesis protein); COQ7 (5-demethoxyubiquinone hydroxylase, mitochondrial); A0A136J6B2 (Uncharacterized protein); A0A136J8M3 (Uncharacterized protein); COQ4 (Ubiquinone biosynthesis protein COQ4, mitochondrial); COQ6 (Ubiquinone biosynthesis monooxygenase COQ6, mitochondrial); COQ5 (2-methoxy-6-polyprenyl-1,4-benzoquinol methylase, mitochondrial); A0A136JK84 (Epimerase domain-containing protein) -> Ubiquinone biosynthesis, and Ubiquinone metabolic process
COQ3 (Ubiquinone biosynthesis O-methyltransferase, mitochondrial); A0A136J0F3 (Ubiquinone biosynthesis protein); COQ7 (5-demethoxyubiquinone hydroxylase, mitochondrial); COQ6 (Ubiquinone biosynthesis monooxygenase COQ6, mitochondrial); COQ5 (2-methoxy-6-polyprenyl-1,4-benzoquinol methylase, mitochondrial) -> Ubiquinone biosynthesis
FDC1 (Ferulic acid decarboxylase 1); PAD1 (Flavin prenyltransferase PAD1, mitochondrial); A0A136INU8 (FAD binding domain-containing protein); FDC1-2 (Ferulic acid decarboxylase 1); PAD1-2 (Flavin prenyltransferase PAD1, mitochondrial); A0A136JIP9 (4-hydroxybenzoate polyprenyltransferase, mitochondrial) -> Cinnamic acid metabolic process, and UbiA prenyltransferase superfamily
A0A136IVA8 (Uncharacterized protein); A0A136IVN0 (Uncharacterized protein); A0A136IWF3 (Uncharacterized protein); A0A136IWS7 (Mate-domain-containing protein); A0A136IX42 (Guanine-1-methyltransferase-domain-containing protein); A0A136J168 (Zn(2)-C6 fungal-type domain-containing protein); A0A136J2N7 (Fungal_trans domain-containing protein); A0A136J4Q3 (MATE efflux family protein); A0A136JEF0 (Heterokaryon incompatibility protein-domain-containing protein); A0A136JG59 (Short-chain dehydrogenase) -> Xenobiotic transmembrane transporter activity
A0A136IVN0 (Uncharacterized protein); A0A136IX42 (Guanine-1-methyltransferase-domain-containing protein); A0A136J168 (Zn(2)-C6 fungal-type domain-containing protein); A0A136J4Q3 (MATE efflux family protein); A0A136JG59 (Short-chain dehydrogenase) -> Xenobiotic transmembrane transporter activity, and tRNA (guanine-N1-)-methyltransferase activity
A0A136IJZ3 (Uncharacterized protein); A0A136IK76 (Lignostilbene dioxygenase); A0A136IKQ7 (Concanavalin A-like lectin/glucanase domain-containing protein); A0A136ILW4 (HCO3 transporter family-domain-containing protein); A0A136IMT8 (PKS_ER domain-containing protein); A0A136INE2 (Rho-GAP domain-containing protein); A0A136IQ68 (Retinal pigment epithelial membrane protein); A0A136IRE2 (Lysozyme); A0A136IST4 (Carotenoid oxygenase); A0A136ITB2 (Kinase-like domain-containing protein); A0A136IX71 (Uncharacterized protein); A0A136IY44 (Uncharacterized protein); A0A136J662 (Putative chloride-bicarbonate anion exchanger AE2); A0A136J6W2 (Pyridine nucleotide-disulfide oxidoreductase-domain-containing protein); A0A136J976 (NIPSNAP family protein); A0A136JA04 (Kinase-like domain-containing protein); A0A136JA08 (BTB/POZ domain-containing protein); A0A136JA87 (Uncharacterized protein); A0A136JCX8 (Carotenoid oxygenase); A0A136JGS3 (Xyloglucan-specific endo-beta-1,4-glucanase); A0A136JKH6 (Uncharacterized protein) -> Mixed, incl. Carotenoid oxygenase, and Borate transport
A0A136IJZ3 (Uncharacterized protein); A0A136IKQ7 (Concanavalin A-like lectin/glucanase domain-containing protein); A0A136INE2 (Rho-GAP domain-containing protein); A0A136IRE2 (Lysozyme); A0A136ITB2 (Kinase-like domain-containing protein); A0A136IX71 (Uncharacterized protein); A0A136IY44 (Uncharacterized protein); A0A136JA04 (Kinase-like domain-containing protein); A0A136JA08 (BTB/POZ domain-containing protein); A0A136JA87 (Uncharacterized protein); A0A136JCX8 (Carotenoid oxygenase); A0A136JGS3 (Xyloglucan-specific endo-beta-1,4-glucanase); A0A136JKH6 (Uncharacterized protein) -> Mixed, incl. Glycosyl hydrolase family 12, and Broad-Complex, Tramtrack and Bric a brac
A0A136INE2 (Rho-GAP domain-containing protein); A0A136IRE2 (Lysozyme); A0A136JA87 (Uncharacterized protein); A0A136JCX8 (Carotenoid oxygenase); A0A136JGS3 (Xyloglucan-specific endo-beta-1,4-glucanase) -> Mixed, incl. Lysozyme-like domain superfamily, and Carotenoid oxygenase
A0A136IJZ3 (Uncharacterized protein); A0A136ITB2 (Kinase-like domain-containing protein); A0A136IY44 (Uncharacterized protein); A0A136JA04 (Kinase-like domain-containing protein); A0A136JA08 (BTB/POZ domain-containing protein) -> Broad-Complex, Tramtrack and Bric a brac, and Regulation of locomotion
A0A136ILW4 (HCO3 transporter family-domain-containing protein); A0A136IQ68 (Retinal pigment epithelial membrane protein); A0A136J662 (Putative chloride-bicarbonate anion exchanger AE2); A0A136J6W2 (Pyridine nucleotide-disulfide oxidoreductase-domain-containing protein); A0A136J976 (NIPSNAP family protein) -> Borate transport, and FAD-NAD(P)-binding
A0A136IZ62 (Uncharacterized protein); A0A136JAB4 (Ferric reductase like transmembrane component); A0A136JAM8 (Uncharacterized protein); A0A136JEH0 (MBOAT_2 domain-containing protein); A0A136JFD7 (Chitin synthesis regulation, resistance to congo red-domain-containing) -> Mixed, incl. Chitin synthesis regulation, resistance to Congo red, and Ferric-chelate reductase (NADPH) activity
A0A136ILG7 (Pyr_redox_2 domain-containing protein); A0A136IS95 (Uncharacterized protein); A0A136IV19 (Pyr_redox_2 domain-containing protein); A0A136J0Y6 (Uncharacterized protein); A0A136J1Z4 (Uncharacterized protein); A0A136JBD9 (Mitochondrial carrier domain-containing protein); A0A136JBF2 (Pyr_redox_2 domain-containing protein) -> Mixed, incl. NADH oxidation, and Cilium
A0A136IYD0 (Carboxy-cis,cis-muconate cyclase); A0A136J129 (Uncharacterized protein); A0A136J191 (Carboxymuconolactone decarboxylase); A0A136JG17 (GPI-anchored wall transfer protein); A0A136JGT0 (Alpha/Beta hydrolase protein); A0A136JK25 (Protein PBN1) -> Mixed, incl. GPI-anchor biosynthesis, and Carboxymuconolactone decarboxylase-like
A0A136IL84 (Fungal-specific transcription factor domain-domain-containing protein); A0A136ILF4 (Acyl-CoA-binding protein); A0A136IMN8 (Uncharacterized protein); A0A136IQB1 (Heterokaryon incompatibility protein-domain-containing protein); A0A136IR15 (Ccc1 family); A0A136IRM8 (Fungal-specific transcription factor domain-domain-containing protein); A0A136IRY5 (Pex19 protein family-domain-containing protein); A0A136IT26 (Exonuclease V a 5' deoxyribonuclease-domain-containing protein); A0A136ITY3 (SGNH hydrolase-type esterase domain-containing protein); A0A136IWH8 (Peroxisomal membrane protein PEX16); A0A136IWS4 (Peroxisomal membrane protein PEX16); A0A136IWX1 (Mitochondrial carrier domain-containing protein); A0A136J2R5 (ABC transporter transmembrane region 2-domain-containing protein); A0A136J2S5 (Sym-1); A0A136J3I5 (Vacuolar membrane protein); A0A136J4K7 (Fungal-specific transcription factor domain-domain-containing protein); A0A136J4R5 (Uncharacterized protein); A0A136J578 (ATPase family AAA domain-containing protein 1); A0A136J8N3 (Ccc1 family); A0A136JAD1 (Uncharacterized protein); A0A136JAR6 (Peroxin-3); A0A136JBD3 (Uncharacterized protein); A0A136JBQ8 (Mitochondrial carrier domain-containing protein); A0A136JBV4 (Integral membrane protein); A0A136JCA8 (Golgin subfamily A member 7/ERF4); A0A136JCB0 (DUF4203 domain-containing protein); A0A136JFV5 (Peroxisomal membrane protein 4); A0A136JH51 (Adrenoleukodystrophy protein); A0A136JHA7 (Mitochondrial carrier domain-containing protein); A0A136JI21 (Peroxisomal biogenesis factor 11-domain-containing protein); A0A136JIK4 (Mitochondrial carrier domain-containing protein); A0A136JKG6 (Uncharacterized protein); A0A136JKN2 (Mitochondrial carrier domain-containing protein) -> Class I peroxisomal membrane protein import, and Mpv17/PMP22
A0A136IL84 (Fungal-specific transcription factor domain-domain-containing protein); A0A136ILF4 (Acyl-CoA-binding protein); A0A136IQB1 (Heterokaryon incompatibility protein-domain-containing protein); A0A136IRM8 (Fungal-specific transcription factor domain-domain-containing protein); A0A136IRY5 (Pex19 protein family-domain-containing protein); A0A136ITY3 (SGNH hydrolase-type esterase domain-containing protein); A0A136IWH8 (Peroxisomal membrane protein PEX16); A0A136IWS4 (Peroxisomal membrane protein PEX16); A0A136J2R5 (ABC transporter transmembrane region 2-domain-containing protein); A0A136J2S5 (Sym-1); A0A136J3I5 (Vacuolar membrane protein); A0A136J4K7 (Fungal-specific transcription factor domain-domain-containing protein); A0A136J4R5 (Uncharacterized protein); A0A136J578 (ATPase family AAA domain-containing protein 1); A0A136JAD1 (Uncharacterized protein); A0A136JAR6 (Peroxin-3); A0A136JBD3 (Uncharacterized protein); A0A136JBQ8 (Mitochondrial carrier domain-containing protein); A0A136JBV4 (Integral membrane protein); A0A136JFV5 (Peroxisomal membrane protein 4); A0A136JH51 (Adrenoleukodystrophy protein); A0A136JHA7 (Mitochondrial carrier domain-containing protein); A0A136JI21 (Peroxisomal biogenesis factor 11-domain-containing protein); A0A136JIK4 (Mitochondrial carrier domain-containing protein); A0A136JKG6 (Uncharacterized protein); A0A136JKN2 (Mitochondrial carrier domain-containing protein) -> Class I peroxisomal membrane protein import, and Mpv17/PMP22
A0A136IL84 (Fungal-specific transcription factor domain-domain-containing protein); A0A136ILF4 (Acyl-CoA-binding protein); A0A136IQB1 (Heterokaryon incompatibility protein-domain-containing protein); A0A136IRM8 (Fungal-specific transcription factor domain-domain-containing protein); A0A136IRY5 (Pex19 protein family-domain-containing protein); A0A136ITY3 (SGNH hydrolase-type esterase domain-containing protein); A0A136IWH8 (Peroxisomal membrane protein PEX16); A0A136IWS4 (Peroxisomal membrane protein PEX16); A0A136J2R5 (ABC transporter transmembrane region 2-domain-containing protein); A0A136J2S5 (Sym-1); A0A136J578 (ATPase family AAA domain-containing protein 1); A0A136JAR6 (Peroxin-3); A0A136JBD3 (Uncharacterized protein); A0A136JBQ8 (Mitochondrial carrier domain-containing protein); A0A136JFV5 (Peroxisomal membrane protein 4); A0A136JH51 (Adrenoleukodystrophy protein); A0A136JHA7 (Mitochondrial carrier domain-containing protein); A0A136JI21 (Peroxisomal biogenesis factor 11-domain-containing protein); A0A136JKG6 (Uncharacterized protein); A0A136JKN2 (Mitochondrial carrier domain-containing protein) -> Class I peroxisomal membrane protein import
A0A136ILF4 (Acyl-CoA-binding protein); A0A136IQB1 (Heterokaryon incompatibility protein-domain-containing protein); A0A136IRY5 (Pex19 protein family-domain-containing protein); A0A136ITY3 (SGNH hydrolase-type esterase domain-containing protein); A0A136IWH8 (Peroxisomal membrane protein PEX16); A0A136IWS4 (Peroxisomal membrane protein PEX16); A0A136J2R5 (ABC transporter transmembrane region 2-domain-containing protein); A0A136J578 (ATPase family AAA domain-containing protein 1); A0A136JAR6 (Peroxin-3); A0A136JBD3 (Uncharacterized protein); A0A136JBQ8 (Mitochondrial carrier domain-containing protein); A0A136JFV5 (Peroxisomal membrane protein 4); A0A136JH51 (Adrenoleukodystrophy protein); A0A136JHA7 (Mitochondrial carrier domain-containing protein); A0A136JI21 (Peroxisomal biogenesis factor 11-domain-containing protein) -> Class I peroxisomal membrane protein import
A0A136IRY5 (Pex19 protein family-domain-containing protein); A0A136ITY3 (SGNH hydrolase-type esterase domain-containing protein); A0A136IWH8 (Peroxisomal membrane protein PEX16); A0A136IWS4 (Peroxisomal membrane protein PEX16); A0A136J2R5 (ABC transporter transmembrane region 2-domain-containing protein); A0A136JAR6 (Peroxin-3); A0A136JBD3 (Uncharacterized protein); A0A136JFV5 (Peroxisomal membrane protein 4); A0A136JH51 (Adrenoleukodystrophy protein); A0A136JI21 (Peroxisomal biogenesis factor 11-domain-containing protein) -> Class I peroxisomal membrane protein import
A0A136IRY5 (Pex19 protein family-domain-containing protein); A0A136IWH8 (Peroxisomal membrane protein PEX16); A0A136IWS4 (Peroxisomal membrane protein PEX16); A0A136JAR6 (Peroxin-3); A0A136JI21 (Peroxisomal biogenesis factor 11-domain-containing protein) -> Peroxisome biogenesis, and Protein import into peroxisome membrane
A0A136IKF7 (Uncharacterized protein); A0A136IMV2 (Uncharacterized protein); A0A136IQF8 (Uncharacterized protein); A0A136JG33 (Uncharacterized protein); A0A136JH22 (Uncharacterized protein); A0A136JJC1 (Uncharacterized protein) -> Mixed, incl. Protein insertion into ER membrane, and Sphingolipid de novo biosynthesis
A0A136IK28 (MFS phospholipid transporter Git1); A0A136IKG6 (Uncharacterized protein); A0A136IL27 (Pectin lyase fold/virulence factor); A0A136IL44 (Fructosamine kinase-domain-containing protein); A0A136IL47 (2-dehydropantoate 2-reductase); A0A136IL85 (Fungal-specific transcription factor domain-domain-containing protein); A0A136IMA6 (Sodium:solute symporter family-domain-containing protein); A0A136IMJ6 (Major facilitator superfamily domain-containing protein); A0A136IPZ4 (Phosphate transporter); A0A136IQD6 (SPX domain-containing protein); A0A136IQU4 (Amino acid transporter); A0A136IRU7 (Uncharacterized protein); A0A136IRW6 (Mcp5_PH domain-containing protein); A0A136ITA7 (Uncharacterized protein); A0A136ITF4 (S-adenosyl-L-methionine-dependent methyltransferase); A0A136ITQ6 (Uncharacterized protein); A0A136IVH3 (P-loop containing nucleoside triphosphate hydrolase protein); A0A136IVY0 (Inorganic phosphate transporter); A0A136IWD9 (Uncharacterized protein); A0A136IWW7 (Sodium-dependent noradrenaline transporter); A0A136IYB0 (Fructosamine/Ketosamine-3-kinase); A0A136IYG3 (Uncharacterized protein); A0A136IZH4 (Endoglucanase V); A0A136J3I0 (Uncharacterized protein); A0A136J539 (VASt domain-containing protein); A0A136J685 (Peptidase S28); A0A136J6L0 (Uncharacterized protein); A0A136J8G1 (Uncharacterized protein); A0A136J8U2 (Uncharacterized protein); A0A136J9E3 (Major facilitator superfamily domain-containing protein); A0A136J9W2 (Uncharacterized protein); A0A136JAK6 (Uncharacterized protein); A0A136JAQ4 (Uncharacterized protein); A0A136JBW6 (Six-hairpin glycosidase-like protein); A0A136JD38 (DUF202 domain-containing protein); A0A136JEA7 (Ammonium transporter); A0A136JEX7 (Sodium:solute symporter family-domain-containing protein); A0A136JFD8 (Major facilitator superfamily domain-containing protein); A0A136JGM2 (Phosphate transporter); A0A136JHH8 (Fungal ADAM-like protein); A0A136JIJ6 (Uncharacterized protein); A0A136JKM0 (Uncharacterized protein); A0A136JKS9 (Zn(2)-C6 fungal-type domain-containing protein) -> Mixed, incl. Regulation of ion transmembrane transport, and Inorganic phosphate transmembrane transporter activity
